Organism: Marinobacterium aestuarii. Proteins placed by automatic annotation (unreviewed entries).

Sub-pathway: L-cysteine from L-serine
Step 1 of 2: serine O-acetyltransferase (EC 2.3.1.30). Genes: A8C75_02385 (A0A1A9EUU6)
  L-serine + acetyl-CoA = O-acetyl-L-serine + CoA [RHEA:24560]
Step 2 of 2: cysteine synthase (EC 2.5.1.47). Genes: A8C75_17305 (A0A1A9F1G2), A8C75_16890 (A0A1A9F285)
  O-acetyl-L-serine + hydrogen sulfide = L-cysteine + acetate [RHEA:14829]

Pathway: L-cysteine biosynthesis (amino-acid biosynthesis) in Marinobacterium aestuarii.
